Organism: Tripterygium wilfordii
Source: MapMan bin assignment (PLAZA 5.0)

ARF-GTPase (14):
TWI12G0060, TWI14G1068, TWI18G0176, TWI23G0629, TWI32G0794, TWI34G1003, TWI34G1369, TWI36G0327, TWI53G1668, TWI56G1485, TWI59G0070, TWI73G0573, TWI73G1131, TWI75G0053

ARF-GTPase guanyl-nucleotide exchange (10):
TWI23G0774, TWI34G0172, TWI34G0608, TWI34G0978, TWI34G1986, TWI59G0018, TWI60G1157, TWI63G0826, TWI75G1645, TWI79G1344

ARF-GTPase activation (16):
TWI60G0924, TWI63G0428, TWI23G0713, TWI36G0034, TWI77G0646, TWI15G0324, TWI38G0229, TWI81G0900, TWI63G1621, TWI15G0051, TWI75G1144, TWI74G1056, TWI53G0560, TWI60G0413, TWI39G1097, TWI38G1266

MapMan bin: Vesicle trafficking > post-Golgi trafficking > coat protein recruiting
Identifier: 22.3.2
Parent bin: Vesicle trafficking > post-Golgi trafficking
Child terms with annotated genes: Vesicle trafficking > post-Golgi trafficking > coat protein recruiting > ARF-GTPase (14); Vesicle trafficking > post-Golgi trafficking > coat protein recruiting > ARF-GTPase guanyl-nucleotide exchange (10); Vesicle trafficking > post-Golgi trafficking > coat protein recruiting > ARF-GTPase activation (16)
